A KEGG organism pathway
Organism: Amycolatopsis carbonis (Prokaryotes > Bacteria > Actinomycetota > Amycolatopsis)
Derived from the reference map by orthology, which does not show that the pathway is active here.

## Genes
  QRX50_38600: flavin reductase family protein [K21297; EC 1.5.1.36]

Name of this pathway: Biosynthesis of type II polyketide products - Amycolatopsis carbonis
KEGG pathway acab01057
Class: Metabolism > Metabolism of terpenoids and polyketides
